EMBL GEMs Niveispirillum irakense DSM 11586: Amino Acid Metabolism
Organism: Niveispirillum irakense DSM 11586
3 reactions and 4 genes.
The model file names no subsystems; reactions are grouped by the subsystem or pathway that their identifiers have in BiGG, VMH, KEGG or MetaCyc, so a group may be only a fragment of its pathway.

1. L-alanine dehydrogenase, EC 1.4.1.1
   L-Alanine + H2O + NAD+ => H+ + NADH + Ammonium + Pyruvate  (cytosol)
   Genes: WP_029014142.1

2. Ornithine transacetylase, EC 2.3.1.35
   N2-Acetyl-L-ornithine + L-Glutamate <=> N-Acetyl-L-glutamate + Ornithine  (cytosol)
   Genes: WP_029011623.1 or WP_029014182.1

3. Phenylacetate-CoA ligase (hydroxyphenylacetate), EC 6.2.1.-
   ATP + CoA + 4-Hydroxyphenylacetate => AMP + Diphosphate + 4 Hydroxyphenylacetyl CoA C29H42N7O18P3S  (cytosol)
   Genes: WP_035704762.1

Genes: WP_029014142.1, WP_029011623.1, WP_029014182.1, WP_035704762.1